Thiamine metabolism - Streptomyces galilaeus
KEGG pathway sgal00730
Organism: Streptomyces galilaeus (Prokaryotes > Bacteria > Actinomycetota > Streptomyces)
Derived from the reference map by orthology, which does not show that the pathway is active here.
Class: Metabolism > Metabolism of cofactors and vitamins

[Thiamine biosynthesis, prokaryotes, AIR (+ DXP/glycine) => TMP/TPP (module M00895, partly present)]
1) Sulfur-carrier protein => Adenylyl-[sulfur-carrier protein]. Reaction R07459. No gene is listed for this step.
2) Adenylyl-[sulfur-carrier protein] => Thiocarboxy-[sulfur-carrier protein]. Reaction R07461. No gene is listed for this step.
3) New starting compound: Glycine => Iminoglycine. Glycine + Oxygen <=> Iminoglycine + Hydrogen peroxide (R07463, EC 1.4.3.19). Catalysed by glycine oxidase: thiO (CP966_09385).
4) 1-Deoxy-D-xylulose 5-phosphate + Iminoglycine + Thiocarboxy-[sulfur-carrier protein] => 2-[(2R,5Z)-2-Carboxy-4-methylthiazol-5(2H)-ylidene]ethyl phosphate. 1-Deoxy-D-xylulose 5-phosphate + Iminoglycine + Thiocarboxy-[sulfur-carrier protein] <=> 2-[(2R,5Z)-2-Carboxy-4-methylthiazol-5(2H)-ylidene]ethyl phosphate + Sulfur-carrier protein + 2 H2O (R10247, EC 2.8.1.10). Catalysed by thiazole synthase: CP966_09395.
5) 2-[(2R,5Z)-2-Carboxy-4-methylthiazol-5(2H)-ylidene]ethyl phosphate => 2-(2-Carboxy-4-methylthiazol-5-yl)ethyl phosphate. Reaction R09977. No gene is listed for this step.
6) New starting compound: Aminoimidazole ribotide => 4-Amino-2-methyl-5-(phosphooxymethyl)pyrimidine. Aminoimidazole ribotide + S-Adenosyl-L-methionine <=> 4-Amino-2-methyl-5-(phosphooxymethyl)pyrimidine + 5'-Deoxyadenosine + L-Methionine + Formate + CO (R03472, EC 4.1.99.17). Catalysed by phosphomethylpyrimidine synthase: thiC (CP966_18010).
7) 4-Amino-2-methyl-5-(phosphooxymethyl)pyrimidine => 4-Amino-5-hydroxymethyl-2-methylpyrimidine diphosphate. ATP + 4-Amino-2-methyl-5-(phosphooxymethyl)pyrimidine <=> ADP + 4-Amino-5-hydroxymethyl-2-methylpyrimidine diphosphate (R04509, EC 2.7.4.7). Catalysed by hydroxymethylpyrimidine/phosphomethylpyrimidine kinase: thiD (CP966_25965).
8) 4-Amino-5-hydroxymethyl-2-methylpyrimidine diphosphate + 2-(2-Carboxy-4-methylthiazol-5-yl)ethyl phosphate => Thiamin monophosphate. 4-Amino-5-hydroxymethyl-2-methylpyrimidine diphosphate + 2-(2-Carboxy-4-methylthiazol-5-yl)ethyl phosphate <=> Thiamin monophosphate + Diphosphate + CO2 (R10712, EC 2.5.1.3). Catalysed by thiamine-phosphate pyrophosphorylase: CP966_09365.
9) Thiamin monophosphate => Thiamin diphosphate. ATP + Thiamin monophosphate <=> ADP + Thiamin diphosphate (R00617, EC 2.7.4.16). Catalysed by thiamine-monophosphate kinase: CP966_25960.

[Thiamine salvage pathway, HMP/HET => TMP (module M00899, partly present)]
1) 5-(2-Hydroxyethyl)-4-methylthiazole => 4-Methyl-5-(2-phosphooxyethyl)thiazole. Reaction R04448. No gene is listed for this step.
2) New starting compound: 4-Amino-5-hydroxymethyl-2-methylpyrimidine => 4-Amino-2-methyl-5-(phosphooxymethyl)pyrimidine. ATP + 4-Amino-5-hydroxymethyl-2-methylpyrimidine <=> ADP + 4-Amino-2-methyl-5-(phosphooxymethyl)pyrimidine (R03471, EC 2.7.1.49). Catalysed by hydroxymethylpyrimidine/phosphomethylpyrimidine kinase: thiD.
3) 4-Amino-2-methyl-5-(phosphooxymethyl)pyrimidine => 4-Amino-5-hydroxymethyl-2-methylpyrimidine diphosphate. Reaction R04509 (thiD), as in step 7 of module M00895.
4) 4-Amino-5-hydroxymethyl-2-methylpyrimidine diphosphate + 4-Methyl-5-(2-phosphooxyethyl)thiazole => Thiamin monophosphate. 4-Amino-5-hydroxymethyl-2-methylpyrimidine diphosphate + 4-Methyl-5-(2-phosphooxyethyl)thiazole <=> Diphosphate + Thiamin monophosphate (R03223, EC 2.5.1.3). Catalysed by thiamine-phosphate pyrophosphorylase: CP966_09365.

[Further reactions]
Thiamin monophosphate => Thiamine. Thiamin monophosphate + H2O <=> Thiamine + Orthophosphate (R02135, EC 3.1.3.100). Catalysed by ribosome biogenesis GTPase / thiamine phosphate phosphatase: rsgA (CP966_28810), rsgA (CP966_24225).
Thiamin diphosphate => Thiamin monophosphate. Thiamin diphosphate + H2O <=> Thiamin monophosphate + Orthophosphate (R00615, EC 3.6.1.-). Catalysed by ribosome biogenesis GTPase / thiamine phosphate phosphatase: rsgA.
Thiamin diphosphate => Thiamin triphosphate. Thiamin diphosphate + ADP <=> Thiamin triphosphate + AMP (R11319, EC 2.7.4.3). Catalysed by adenylate kinase: CP966_22000.
D-Glyceraldehyde 3-phosphate + Pyruvate => 1-Deoxy-D-xylulose 5-phosphate. Pyruvate + D-Glyceraldehyde 3-phosphate <=> 1-Deoxy-D-xylulose 5-phosphate + CO2 (R05636, EC 2.2.1.7). Catalysed by 1-deoxy-D-xylulose-5-phosphate synthase: dxs (CP966_28050).
[Enzyme]-cysteine + L-Cysteine => [Enzyme]-S-sulfanylcysteine. [Enzyme]-cysteine + L-Cysteine <=> [Enzyme]-S-sulfanylcysteine + L-Alanine (R07460, EC 2.8.1.7). Catalysed by cysteine desulfurase: CP966_09625, CP966_25560.
